Fatty acid elongation - Moschus berezovskii (Chinese forest musk deer)
KEGG pathway mbez00062
Organism: Moschus berezovskii (Chinese forest musk deer) (Eukaryotes > Animals > Mammals > Artiodactyla)
Projected from a reference pathway through KEGG orthologs, so not all of it need apply to this organism.
Class: Metabolism > Lipid metabolism

Fatty acid elongation in mitochondria (module M00085, complete in this genome):
1. Acyl-CoA + Acetyl-CoA => 3-Oxoacyl-CoA. Acyl-CoA + Acetyl-CoA <=> CoA + 3-Oxoacyl-CoA (R00391, EC 2.3.1.16). Catalysed by acetyl-CoA acyltransferase 2: ACAA2 (129549844); acetyl-CoA acyltransferase: HADHB (129540010).
2. 3-Oxoacyl-CoA <=> (3S)-3-Hydroxyacyl-CoA. (3S)-3-Hydroxyacyl-CoA + NAD+ <=> 3-Oxoacyl-CoA + NADH + H+ (R01778, EC 1.1.1.211, 1.1.1.35). Catalysed by 3-hydroxyacyl-CoA dehydrogenase: HADH (129561791); enoyl-CoA hydratase / long-chain 3-hydroxyacyl-CoA dehydrogenase: HADHA (129539102).
3. (3S)-3-Hydroxyacyl-CoA <=> trans-2,3-Dehydroacyl-CoA. (3S)-3-Hydroxyacyl-CoA <=> trans-2,3-Dehydroacyl-CoA + H2O (R02685, EC 4.2.1.17). Catalysed by enoyl-CoA hydratase: ECHS1 (129555224); enoyl-CoA hydratase / long-chain 3-hydroxyacyl-CoA dehydrogenase: HADHA.
4. trans-2,3-Dehydroacyl-CoA => Acyl-CoA. Acyl-CoA + NADP+ <=> trans-2,3-Dehydroacyl-CoA + NADPH + H+ (R07162, EC 1.3.1.38). Catalysed by mitochondrial enoyl-[acyl-carrier protein] reductase / trans-2-enoyl-CoA reductase: MECR (129537963).
5. From the substrate of step 1: Butanoyl-CoA + Acetyl-CoA => 3-Oxohexanoyl-CoA. Acetyl-CoA + Butanoyl-CoA <=> CoA + 3-Oxohexanoyl-CoA (R01177, EC 2.3.1.16). Catalysed by acetyl-CoA acyltransferase 2: ACAA2; acetyl-CoA acyltransferase: HADHB.
6. 3-Oxohexanoyl-CoA <=> (S)-Hydroxyhexanoyl-CoA. (S)-Hydroxyhexanoyl-CoA + NAD+ <=> 3-Oxohexanoyl-CoA + NADH + H+ (R04748, EC 1.1.1.211, 1.1.1.35). Catalysed by 3-hydroxyacyl-CoA dehydrogenase: HADH; enoyl-CoA hydratase / long-chain 3-hydroxyacyl-CoA dehydrogenase: HADHA.
7. (S)-Hydroxyhexanoyl-CoA <=> trans-Hex-2-enoyl-CoA. (S)-Hydroxyhexanoyl-CoA <=> trans-Hex-2-enoyl-CoA + H2O (R04749, EC 4.2.1.17). Catalysed by enoyl-CoA hydratase: ECHS1; enoyl-CoA hydratase / long-chain 3-hydroxyacyl-CoA dehydrogenase: HADHA.
8. trans-Hex-2-enoyl-CoA => Hexanoyl-CoA. trans-Hex-2-enoyl-CoA + NADPH + H+ <=> Hexanoyl-CoA + NADP+ (R06985, EC 1.3.1.38). Catalysed by mitochondrial enoyl-[acyl-carrier protein] reductase / trans-2-enoyl-CoA reductase: MECR.
9. Hexanoyl-CoA + Acetyl-CoA => 3-Oxooctanoyl-CoA. Hexanoyl-CoA + Acetyl-CoA <=> CoA + 3-Oxooctanoyl-CoA (R04747, EC 2.3.1.16). Catalysed by acetyl-CoA acyltransferase 2: ACAA2; acetyl-CoA acyltransferase: HADHB.
10. 3-Oxooctanoyl-CoA <=> (S)-3-Hydroxyoctanoyl-CoA. (S)-3-Hydroxyoctanoyl-CoA + NAD+ <=> 3-Oxooctanoyl-CoA + NADH + H+ (R04745, EC 1.1.1.211, 1.1.1.35). Catalysed by 3-hydroxyacyl-CoA dehydrogenase: HADH; enoyl-CoA hydratase / long-chain 3-hydroxyacyl-CoA dehydrogenase: HADHA.
11. (S)-3-Hydroxyoctanoyl-CoA <=> trans-Oct-2-enoyl-CoA. (S)-3-Hydroxyoctanoyl-CoA <=> trans-Oct-2-enoyl-CoA + H2O (R04746, EC 4.2.1.17). Catalysed by enoyl-CoA hydratase: ECHS1; enoyl-CoA hydratase / long-chain 3-hydroxyacyl-CoA dehydrogenase: HADHA.
12. trans-Oct-2-enoyl-CoA => Octanoyl-CoA. Octanoyl-CoA + NADP+ <=> trans-Oct-2-enoyl-CoA + NADPH + H+ (R03776, EC 1.3.1.38). Catalysed by mitochondrial enoyl-[acyl-carrier protein] reductase / trans-2-enoyl-CoA reductase: MECR.
13. Octanoyl-CoA + Acetyl-CoA => 3-Oxodecanoyl-CoA. Octanoyl-CoA + Acetyl-CoA <=> CoA + 3-Oxodecanoyl-CoA (R03778, EC 2.3.1.16). Catalysed by acetyl-CoA acyltransferase 2: ACAA2; acetyl-CoA acyltransferase: HADHB.
14. 3-Oxodecanoyl-CoA <=> (S)-Hydroxydecanoyl-CoA. (S)-Hydroxydecanoyl-CoA + NAD+ <=> 3-Oxodecanoyl-CoA + NADH + H+ (R04743, EC 1.1.1.211, 1.1.1.35). Catalysed by 3-hydroxyacyl-CoA dehydrogenase: HADH; enoyl-CoA hydratase / long-chain 3-hydroxyacyl-CoA dehydrogenase: HADHA.
15. (S)-Hydroxydecanoyl-CoA <=> trans-Dec-2-enoyl-CoA. (S)-Hydroxydecanoyl-CoA <=> trans-Dec-2-enoyl-CoA + H2O (R04744, EC 4.2.1.17). Catalysed by enoyl-CoA hydratase: ECHS1; enoyl-CoA hydratase / long-chain 3-hydroxyacyl-CoA dehydrogenase: HADHA.
16. trans-Dec-2-enoyl-CoA => Decanoyl-CoA. Decanoyl-CoA + NADP+ <=> trans-Dec-2-enoyl-CoA + NADPH + H+ (R04753, EC 1.3.1.38). Catalysed by mitochondrial enoyl-[acyl-carrier protein] reductase / trans-2-enoyl-CoA reductase: MECR.
17. Decanoyl-CoA + Acetyl-CoA => 3-Oxododecanoyl-CoA. Decanoyl-CoA + Acetyl-CoA <=> CoA + 3-Oxododecanoyl-CoA (R04742, EC 2.3.1.16). Catalysed by acetyl-CoA acyltransferase 2: ACAA2; acetyl-CoA acyltransferase: HADHB.
18. 3-Oxododecanoyl-CoA <=> (S)-3-Hydroxydodecanoyl-CoA. (S)-3-Hydroxydodecanoyl-CoA + NAD+ <=> 3-Oxododecanoyl-CoA + NADH + H+ (R04741, EC 1.1.1.211, 1.1.1.35). Catalysed by 3-hydroxyacyl-CoA dehydrogenase: HADH; enoyl-CoA hydratase / long-chain 3-hydroxyacyl-CoA dehydrogenase: HADHA.
19. (S)-3-Hydroxydodecanoyl-CoA <=> 2-trans-Dodecenoyl-CoA. (S)-3-Hydroxydodecanoyl-CoA <=> 2-trans-Dodecenoyl-CoA + H2O (R04170, EC 4.2.1.17). Catalysed by enoyl-CoA hydratase: ECHS1; enoyl-CoA hydratase / long-chain 3-hydroxyacyl-CoA dehydrogenase: HADHA.
20. 2-trans-Dodecenoyl-CoA => Lauroyl-CoA. Lauroyl-CoA + NADP+ <=> 2-trans-Dodecenoyl-CoA + NADPH + H+ (R03856, EC 1.3.1.38). Catalysed by mitochondrial enoyl-[acyl-carrier protein] reductase / trans-2-enoyl-CoA reductase: MECR.
21. Lauroyl-CoA + Acetyl-CoA => 3-Oxotetradecanoyl-CoA. Lauroyl-CoA + Acetyl-CoA <=> CoA + 3-Oxotetradecanoyl-CoA (R03858, EC 2.3.1.16). Catalysed by acetyl-CoA acyltransferase 2: ACAA2; acetyl-CoA acyltransferase: HADHB.
22. 3-Oxotetradecanoyl-CoA <=> (S)-3-Hydroxytetradecanoyl-CoA. (S)-3-Hydroxytetradecanoyl-CoA + NAD+ <=> 3-Oxotetradecanoyl-CoA + NADH (R04739, EC 1.1.1.211, 1.1.1.35). Catalysed by 3-hydroxyacyl-CoA dehydrogenase: HADH; enoyl-CoA hydratase / long-chain 3-hydroxyacyl-CoA dehydrogenase: HADHA.
23. (S)-3-Hydroxytetradecanoyl-CoA <=> trans-Tetradec-2-enoyl-CoA. (S)-3-Hydroxytetradecanoyl-CoA <=> trans-Tetradec-2-enoyl-CoA + H2O (R04740, EC 4.2.1.17). Catalysed by enoyl-CoA hydratase: ECHS1; enoyl-CoA hydratase / long-chain 3-hydroxyacyl-CoA dehydrogenase: HADHA.
24. trans-Tetradec-2-enoyl-CoA => Tetradecanoyl-CoA. Tetradecanoyl-CoA + NADP+ <=> trans-Tetradec-2-enoyl-CoA + NADPH + H+ (R03989, EC 1.3.1.38). Catalysed by mitochondrial enoyl-[acyl-carrier protein] reductase / trans-2-enoyl-CoA reductase: MECR.
25. Tetradecanoyl-CoA + Acetyl-CoA => 3-Oxopalmitoyl-CoA. Tetradecanoyl-CoA + Acetyl-CoA <=> CoA + 3-Oxopalmitoyl-CoA (R03991, EC 2.3.1.16). Catalysed by acetyl-CoA acyltransferase 2: ACAA2; acetyl-CoA acyltransferase: HADHB.
26. 3-Oxopalmitoyl-CoA <=> (S)-3-Hydroxyhexadecanoyl-CoA. (S)-3-Hydroxyhexadecanoyl-CoA + NAD+ <=> 3-Oxopalmitoyl-CoA + NADH + H+ (R04737, EC 1.1.1.211, 1.1.1.35). Catalysed by 3-hydroxyacyl-CoA dehydrogenase: HADH; enoyl-CoA hydratase / long-chain 3-hydroxyacyl-CoA dehydrogenase: HADHA.
27. (S)-3-Hydroxyhexadecanoyl-CoA <=> trans-Hexadec-2-enoyl-CoA. (S)-3-Hydroxyhexadecanoyl-CoA <=> trans-Hexadec-2-enoyl-CoA + H2O (R04738, EC 4.2.1.17). Catalysed by enoyl-CoA hydratase: ECHS1; enoyl-CoA hydratase / long-chain 3-hydroxyacyl-CoA dehydrogenase: HADHA.
28. trans-Hexadec-2-enoyl-CoA => Palmitoyl-CoA. Palmitoyl-CoA + NADP+ <=> trans-Hexadec-2-enoyl-CoA + NADPH + H+ (R01278, EC 1.3.1.38). Catalysed by mitochondrial enoyl-[acyl-carrier protein] reductase / trans-2-enoyl-CoA reductase: MECR.

Further reactions:
  Palmitoyl-CoA => Hexadecanoic acid. Palmitoyl-CoA + H2O <=> CoA + Hexadecanoic acid (R01274, EC 3.1.2.2, 3.1.2.22). Catalysed by acyl-coenzyme A thioesterase 1/2/4: 129563563, 129563564, ACOT4 (129563565); palmitoyl-protein thioesterase: PPT1 (129540617), PPT2 (129543259); acyl-coenzyme A thioesterase 7: ACOT7 (129551468).
  Malonyl-CoA + Very-long-chain acyl-CoA => Very-long-chain 3-oxoacyl-CoA. Very-long-chain acyl-CoA + Malonyl-CoA <=> Very-long-chain 3-oxoacyl-CoA + CO2 + CoA (R10825, EC 2.3.1.199). Catalysed by elongation of very long chain fatty acids protein 6: ELOVL6 (129562135); elongation of very long chain fatty acids protein 2: ELOVL2 (129543393); elongation of very long chain fatty acids protein 5: ELOVL5 (129543106); elongation of very long chain fatty acids protein 3: ELOVL3 (129555412); elongation of very long chain fatty acids protein 4: ELOVL4 (129561169); elongation of very long chain fatty acids protein 7: ELOVL7 (129553237).
  Very-long-chain 3-oxoacyl-CoA => Very-long-chain (3R)-3-hydroxyacyl-CoA. Very-long-chain (3R)-3-hydroxyacyl-CoA + NADP+ <=> Very-long-chain 3-oxoacyl-CoA + NADPH + H+ (R10826, EC 1.1.1.330). Catalysed by 17beta-estradiol 17-dehydrogenase / very-long-chain 3-oxoacyl-CoA reductase: 129546204, HSD17B12 (129554768).
  Very-long-chain (3R)-3-hydroxyacyl-CoA => Very-long-chain trans-2,3-dehydroacyl-CoA. Very-long-chain (3R)-3-hydroxyacyl-CoA <=> Very-long-chain trans-2,3-dehydroacyl-CoA + H2O (R10827, EC 4.2.1.134). Catalysed by very-long-chain (3R)-3-hydroxyacyl-CoA dehydratase: HACD2 (129536738), HACD4 (129557546), HACD1 (129558357), HACD3 (129562519).
  Very-long-chain trans-2,3-dehydroacyl-CoA => Long-chain acyl-CoA. Very-long-chain acyl-CoA + NADP+ <=> Very-long-chain trans-2,3-dehydroacyl-CoA + NADPH + H+ (R10828, EC 1.3.1.93). Catalysed by very-long-chain enoyl-CoA reductase: TECR (129558309).
  Long-chain acyl-CoA => Long-chain fatty acid. Long-chain acyl-CoA + H2O <=> Long-chain fatty acid + CoA (R09450, EC 3.1.2.2). Catalysed by acyl-coenzyme A thioesterase 1/2/4: 129563563, 129563564, ACOT4; acyl-coenzyme A thioesterase THEM4: THEM4 (129541793); acyl-coenzyme A thioesterase 7: ACOT7; acyl-coenzyme A thioesterase THEM5: THEM5 (129541416); acyl-coenzyme A thioesterase MBLAC2: MBLAC2 (129559134).

Modules complete in this genome:
  Fatty acid elongation in endoplasmic reticulum (M00415)
  Fatty acid elongation in mitochondria (M00085)
